MapMan bin: Photosynthesis > photophosphorylation > photosystem II > photosynthetic acclimation > non-photochemical quenching (NPQ) > qH-type antenna quenching > regulatory protein (LCNP)
Species: Zea mays
Database: MapMan bin assignment (MapMan store resource 537)
Identifier: 1.1.1.5.3.2.1
Parent bin: Photosynthesis > photophosphorylation > photosystem II > photosynthetic acclimation > non-photochemical quenching (NPQ) > qH-type antenna quenching

Genes assigned to this bin (1):
- LOC100283155 (chloroplastic lipocalin)
